Organism: Boechera stricta
Source: PlantRegMap (part 1 of 3)
Method: promoter scan with the factor's binding motif, no further support

Genes with the motif in their promoter (4916):
Bostr.0124s0002 Bostr.0124s0003 Bostr.0124s0009 Bostr.0124s0019 Bostr.0124s0020 Bostr.0124s0022 Bostr.0124s0025 Bostr.0124s0027 Bostr.0124s0029 Bostr.0124s0031 Bostr.0124s0037 Bostr.0124s0055 Bostr.0124s0056 Bostr.0124s0064 Bostr.0124s0078 Bostr.0124s0079 Bostr.0124s0081 Bostr.0124s0104 Bostr.0124s0110 Bostr.0124s0111 Bostr.0124s0113 Bostr.0124s0115 Bostr.0124s0132 Bostr.0124s0133 Bostr.0124s0134
Bostr.0124s0138 Bostr.0124s0144 Bostr.0124s0177 Bostr.0124s0179 Bostr.0124s0187 Bostr.0124s0188 Bostr.0124s0190 Bostr.0124s0194 Bostr.0556s0003 Bostr.0556s0004 Bostr.0556s0008 Bostr.0556s0009 Bostr.0556s0010 Bostr.0556s0016 Bostr.0556s0018 Bostr.0556s0022 Bostr.0556s0024 Bostr.0556s0038 Bostr.0556s0040 Bostr.0556s0048 Bostr.0556s0055 Bostr.0556s0071 Bostr.0556s0072 Bostr.0556s0077 Bostr.0556s0086
Bostr.0556s0099 Bostr.0556s0104 Bostr.0556s0112 Bostr.0556s0120 Bostr.0556s0144 Bostr.0556s0145 Bostr.0556s0146 Bostr.0556s0152 Bostr.0556s0160 Bostr.0556s0171 Bostr.0556s0175 Bostr.0556s0182 Bostr.0556s0183 Bostr.0556s0193 Bostr.0556s0205 Bostr.0556s0208 Bostr.0556s0209 Bostr.0556s0221 Bostr.0556s0225 Bostr.0556s0226 Bostr.0556s0227 Bostr.0556s0234 Bostr.0556s0235 Bostr.0556s0237 Bostr.0556s0251
Bostr.0556s0262 Bostr.0556s0276 Bostr.0556s0277 Bostr.0556s0285 Bostr.0556s0287 Bostr.0556s0299 Bostr.0556s0301 Bostr.0556s0313 Bostr.0556s0314 Bostr.0556s0321 Bostr.0556s0329 Bostr.0556s0337 Bostr.0556s0339 Bostr.0556s0344 Bostr.0556s0352 Bostr.0556s0353 Bostr.0556s0365 Bostr.0556s0379 Bostr.0556s0383 Bostr.0556s0387 Bostr.0556s0395 Bostr.0556s0397 Bostr.0556s0398 Bostr.0556s0402 Bostr.0556s0410
Bostr.0556s0411 Bostr.0556s0416 Bostr.0556s0419 Bostr.0556s0421 Bostr.0556s0422 Bostr.0556s0423 Bostr.0556s0439 Bostr.0556s0452 Bostr.0556s0457 Bostr.0556s0465 Bostr.0556s0469 Bostr.0556s0474 Bostr.0556s0480 Bostr.0556s0493 Bostr.0556s0497 Bostr.0556s0502 Bostr.0556s0511 Bostr.0556s0522 Bostr.0556s0524 Bostr.0556s0525 Bostr.0556s0529 Bostr.0556s0535 Bostr.0556s0551 Bostr.0556s0568 Bostr.0556s0601
Bostr.0556s0610 Bostr.0556s0611 Bostr.0556s0616 Bostr.0556s0623 Bostr.0556s0624 Bostr.0556s0630 Bostr.0556s0634 Bostr.0556s0643 Bostr.0556s0647 Bostr.0556s0650 Bostr.0556s0655 Bostr.0556s0659 Bostr.0556s0660 Bostr.0556s0672 Bostr.0556s0674 Bostr.0556s0678 Bostr.0556s0680 Bostr.0556s0683 Bostr.0556s0695 Bostr.0556s0699 Bostr.0556s0722 Bostr.0556s0735 Bostr.0556s0738 Bostr.0556s0749 Bostr.0556s0769
Bostr.0556s0783 Bostr.0556s0790 Bostr.0556s0793 Bostr.0556s0796 Bostr.0568s0001 Bostr.0568s0005 Bostr.0568s0007 Bostr.0568s0014 Bostr.0568s0019 Bostr.0568s0020 Bostr.0568s0021 Bostr.0568s0025 Bostr.0568s0027 Bostr.0568s0032 Bostr.0568s0038 Bostr.0568s0039 Bostr.0568s0044 Bostr.0568s0045 Bostr.0568s0047 Bostr.0568s0054 Bostr.0568s0069 Bostr.0568s0078 Bostr.0568s0079 Bostr.0568s0085 Bostr.0568s0087
Bostr.0568s0090 Bostr.0568s0091 Bostr.0568s0095 Bostr.0568s0096 Bostr.0568s0101 Bostr.0568s0102 Bostr.0568s0112 Bostr.0568s0120 Bostr.0568s0121 Bostr.0568s0125 Bostr.0568s0133 Bostr.0568s0141 Bostr.0568s0142 Bostr.0568s0158 Bostr.0568s0160 Bostr.0568s0167 Bostr.0568s0170 Bostr.0568s0183 Bostr.0568s0186 Bostr.0568s0191 Bostr.0568s0196 Bostr.0568s0198 Bostr.0568s0199 Bostr.0568s0205 Bostr.0568s0206
Bostr.0568s0208 Bostr.0568s0214 Bostr.0568s0223 Bostr.0568s0227 Bostr.0568s0240 Bostr.0568s0242 Bostr.0568s0249 Bostr.0568s0257 Bostr.0568s0260 Bostr.0568s0261 Bostr.0568s0281 Bostr.0568s0294 Bostr.0568s0302 Bostr.0568s0309 Bostr.0568s0315 Bostr.0568s0318 Bostr.0568s0319 Bostr.0568s0331 Bostr.0568s0343 Bostr.0568s0351 Bostr.0568s0352 Bostr.0568s0355 Bostr.0568s0362 Bostr.0568s0364 Bostr.0568s0366
Bostr.0568s0368 Bostr.0568s0384 Bostr.0568s0391 Bostr.0568s0396 Bostr.0568s0408 Bostr.0568s0409 Bostr.0568s0411 Bostr.0568s0413 Bostr.0568s0418 Bostr.0568s0419 Bostr.0568s0421 Bostr.0568s0422 Bostr.0568s0430 Bostr.0568s0433 Bostr.0568s0437 Bostr.0568s0440 Bostr.0568s0441 Bostr.0568s0442 Bostr.0568s0452 Bostr.0568s0454 Bostr.0568s0460 Bostr.0568s0461 Bostr.0568s0462 Bostr.0568s0465 Bostr.0568s0476
Bostr.0568s0477 Bostr.0568s0478 Bostr.0568s0490 Bostr.0568s0496 Bostr.0568s0503 Bostr.0568s0521 Bostr.0568s0523 Bostr.0568s0528 Bostr.0568s0531 Bostr.0568s0538 Bostr.0568s0550 Bostr.0568s0553 Bostr.0568s0559 Bostr.0568s0560 Bostr.0568s0561 Bostr.0568s0563 Bostr.0568s0573 Bostr.0597s0006 Bostr.0597s0013 Bostr.0597s0015 Bostr.0597s0025 Bostr.0597s0028 Bostr.0597s0032 Bostr.0597s0037 Bostr.0597s0043
Bostr.0597s0044 Bostr.0597s0047 Bostr.0597s0053 Bostr.0597s0054 Bostr.0597s0058 Bostr.0597s0067 Bostr.0597s0077 Bostr.0597s0078 Bostr.0597s0079 Bostr.0597s0082 Bostr.0597s0085 Bostr.0597s0088 Bostr.0597s0095 Bostr.0597s0096 Bostr.0597s0123 Bostr.0597s0138 Bostr.0597s0139 Bostr.0597s0141 Bostr.0597s0158 Bostr.0597s0165 Bostr.0597s0193 Bostr.0597s0194 Bostr.0597s0198 Bostr.0597s0199 Bostr.0597s0200
Bostr.0597s0202 Bostr.0597s0204 Bostr.0697s0006 Bostr.0697s0015 Bostr.0697s0017 Bostr.0697s0019 Bostr.0697s0020 Bostr.0697s0022 Bostr.0697s0024 Bostr.0697s0030 Bostr.0697s0032 Bostr.0697s0033 Bostr.0697s0038 Bostr.0697s0041 Bostr.0697s0045 Bostr.0697s0050 Bostr.0697s0052 Bostr.0697s0065 Bostr.0697s0074 Bostr.0697s0079 Bostr.0697s0080 Bostr.0697s0081 Bostr.0697s0085 Bostr.0697s0087 Bostr.0697s0100
Bostr.0697s0101 Bostr.0697s0103 Bostr.0697s0104 Bostr.0697s0106 Bostr.0697s0108 Bostr.0697s0117 Bostr.0697s0135 Bostr.0697s0148 Bostr.0697s0149 Bostr.0697s0150 Bostr.10040s0007 Bostr.10040s0012 Bostr.10040s0013 Bostr.10040s0023 Bostr.10040s0043 Bostr.10040s0047 Bostr.10040s0060 Bostr.10040s0067 Bostr.10040s0083 Bostr.10040s0091 Bostr.10040s0093 Bostr.10040s0099 Bostr.10040s0103 Bostr.10040s0106 Bostr.10040s0113
Bostr.10040s0115 Bostr.10040s0123 Bostr.10040s0130 Bostr.10040s0133 Bostr.10040s0135 Bostr.10040s0145 Bostr.10040s0162 Bostr.10040s0167 Bostr.10040s0171 Bostr.10040s0174 Bostr.10040s0176 Bostr.10040s0177 Bostr.10040s0185 Bostr.10040s0187 Bostr.10040s0194 Bostr.10040s0195 Bostr.10040s0197 Bostr.10040s0198 Bostr.10040s0201 Bostr.10040s0202 Bostr.10040s0215 Bostr.10040s0216 Bostr.10040s0218 Bostr.10040s0219 Bostr.10040s0233
Bostr.10040s0236 Bostr.10040s0237 Bostr.10040s0245 Bostr.10040s0246 Bostr.10040s0248 Bostr.10040s0262 Bostr.10040s0263 Bostr.10040s0266 Bostr.10040s0280 Bostr.10040s0290 Bostr.10040s0294 Bostr.10040s0296 Bostr.10040s0297 Bostr.10040s0302 Bostr.10040s0329 Bostr.10040s0338 Bostr.10040s0342 Bostr.10040s0343 Bostr.10040s0344 Bostr.10040s0348 Bostr.10058s0006 Bostr.10058s0007 Bostr.10058s0013 Bostr.10058s0014 Bostr.10058s0029
Bostr.10058s0036 Bostr.10058s0044 Bostr.10058s0045 Bostr.10058s0053 Bostr.10064s0004 Bostr.10064s0007 Bostr.10064s0011 Bostr.10064s0014 Bostr.10064s0046 Bostr.10064s0047 Bostr.10064s0048 Bostr.10064s0067 Bostr.10064s0072 Bostr.10064s0074 Bostr.10064s0075 Bostr.10089s0005 Bostr.10089s0028 Bostr.10180s0001 Bostr.10180s0004 Bostr.10199s0005 Bostr.10199s0012 Bostr.10199s0025 Bostr.10199s0028 Bostr.10199s0047 Bostr.10199s0051
Bostr.10199s0052 Bostr.10199s0058 Bostr.10199s0061 Bostr.10199s0064 Bostr.10199s0071 Bostr.10199s0073 Bostr.10199s0079 Bostr.10199s0080 Bostr.10199s0089 Bostr.10199s0091 Bostr.10199s0092 Bostr.10199s0100 Bostr.10199s0104 Bostr.10199s0116 Bostr.10199s0124 Bostr.10199s0134 Bostr.10199s0143 Bostr.10199s0144 Bostr.10199s0145 Bostr.10199s0146 Bostr.10199s0150 Bostr.10199s0161 Bostr.10199s0166 Bostr.1025s0002 Bostr.10273s0003
Bostr.10273s0011 Bostr.10273s0017 Bostr.10273s0019 Bostr.10273s0022 Bostr.10273s0028 Bostr.10273s0029 Bostr.10273s0031 Bostr.10273s0032 Bostr.10273s0034 Bostr.10273s0053 Bostr.10273s0054 Bostr.10273s0055 Bostr.10273s0061 Bostr.10273s0103 Bostr.10273s0106 Bostr.10273s0108 Bostr.10273s0112 Bostr.10273s0118 Bostr.10273s0122 Bostr.10273s0123 Bostr.10273s0139 Bostr.10273s0157 Bostr.10273s0165 Bostr.10273s0166 Bostr.10273s0167
Bostr.10273s0175 Bostr.10273s0180 Bostr.10273s0194 Bostr.10273s0200 Bostr.10273s0203 Bostr.10273s0228 Bostr.10273s0229 Bostr.10273s0238 Bostr.10273s0239 Bostr.10273s0251 Bostr.10273s0258 Bostr.10273s0260 Bostr.10273s0270 Bostr.10273s0271 Bostr.10273s0272 Bostr.10273s0277 Bostr.10273s0278 Bostr.10273s0279 Bostr.10273s0287 Bostr.10273s0289 Bostr.10273s0295 Bostr.10273s0296 Bostr.10273s0298 Bostr.10273s0301 Bostr.10273s0304
Bostr.10273s0308 Bostr.10273s0312 Bostr.10273s0315 Bostr.10273s0318 Bostr.10273s0319 Bostr.10273s0327 Bostr.10273s0330 Bostr.10273s0342 Bostr.10273s0352 Bostr.10273s0355 Bostr.10273s0360 Bostr.10273s0363 Bostr.10273s0365 Bostr.10273s0371 Bostr.10273s0374 Bostr.10273s0382 Bostr.10273s0387 Bostr.10273s0388 Bostr.10273s0392 Bostr.10273s0395 Bostr.10273s0400 Bostr.10273s0402 Bostr.10273s0408 Bostr.10273s0411 Bostr.10273s0432
Bostr.10273s0433 Bostr.10273s0434 Bostr.10273s0435 Bostr.10273s0436 Bostr.10273s0437 Bostr.10273s0445 Bostr.10273s0446 Bostr.10273s0449 Bostr.10273s0454 Bostr.10273s0455 Bostr.10273s0458 Bostr.10273s0460 Bostr.10273s0464 Bostr.10273s0479 Bostr.10273s0484 Bostr.10371s0003 Bostr.10371s0005 Bostr.1040s0003 Bostr.1040s0004 Bostr.1040s0019 Bostr.1040s0027 Bostr.1040s0034 Bostr.1040s0048 Bostr.1040s0050 Bostr.1040s0054
Bostr.1040s0060 Bostr.1040s0062 Bostr.1040s0069 Bostr.1040s0074 Bostr.1040s0079 Bostr.1040s0080 Bostr.1040s0085 Bostr.1040s0086 Bostr.10689s0004 Bostr.10689s0008 Bostr.10689s0015 Bostr.10689s0029 Bostr.10689s0036 Bostr.10689s0037 Bostr.10689s0043 Bostr.10689s0045 Bostr.10689s0059 Bostr.10689s0060 Bostr.10689s0075 Bostr.10689s0084 Bostr.10689s0086 Bostr.10689s0088 Bostr.10689s0091 Bostr.10689s0093 Bostr.10689s0094
Bostr.10689s0095 Bostr.10689s0100 Bostr.10689s0107 Bostr.10689s0109 Bostr.10689s0113 Bostr.10689s0116 Bostr.10689s0118 Bostr.10689s0120 Bostr.10689s0125 Bostr.10689s0129 Bostr.10689s0130 Bostr.10689s0133 Bostr.10689s0137 Bostr.10689s0142 Bostr.10833s0001 Bostr.11214s0001 Bostr.11488s0002 Bostr.11568s0009 Bostr.11568s0020 Bostr.11568s0022 Bostr.11568s0034 Bostr.11568s0043 Bostr.11568s0047 Bostr.11711s0001 Bostr.11781s0001
Bostr.11793s0002 Bostr.11793s0008 Bostr.11793s0041 Bostr.11793s0043 Bostr.11793s0054 Bostr.11793s0055 Bostr.11793s0060 Bostr.11793s0064 Bostr.11793s0065 Bostr.11793s0073 Bostr.11793s0078 Bostr.11793s0095 Bostr.11793s0099 Bostr.11793s0103 Bostr.11793s0106 Bostr.11793s0107 Bostr.11793s0110 Bostr.11793s0111 Bostr.11793s0115 Bostr.11793s0118 Bostr.11793s0131 Bostr.12228s0001 Bostr.12290s0002 Bostr.12302s0003 Bostr.12302s0004
Bostr.12302s0015 Bostr.12302s0027 Bostr.12302s0043 Bostr.12302s0048 Bostr.12302s0053 Bostr.12302s0063 Bostr.12302s0067 Bostr.12302s0081 Bostr.12302s0086 Bostr.12302s0091 Bostr.12302s0105 Bostr.12302s0114 Bostr.12302s0115 Bostr.12302s0117 Bostr.12302s0135 Bostr.12302s0136 Bostr.12302s0145 Bostr.12302s0148 Bostr.12302s0154 Bostr.12302s0157 Bostr.12302s0165 Bostr.12468s0001 Bostr.12587s0002 Bostr.12587s0004 Bostr.12645s0005
Bostr.12645s0008 Bostr.12645s0010 Bostr.12645s0015 Bostr.12645s0016 Bostr.12645s0027 Bostr.12645s0028 Bostr.12645s0042 Bostr.12645s0043 Bostr.12659s0002 Bostr.12659s0011 Bostr.12659s0015 Bostr.12659s0022 Bostr.12659s0024 Bostr.12659s0026 Bostr.12659s0027 Bostr.12659s0032 Bostr.12659s0034 Bostr.12659s0039 Bostr.12659s0042 Bostr.12659s0045 Bostr.12659s0052 Bostr.12659s0057 Bostr.12659s0067 Bostr.12659s0074 Bostr.12659s0076
Bostr.12659s0078 Bostr.12659s0079 Bostr.12659s0081 Bostr.12659s0082 Bostr.12659s0083 Bostr.12659s0093 Bostr.12659s0095 Bostr.12659s0113 Bostr.12659s0123 Bostr.12659s0126 Bostr.12659s0127 Bostr.12659s0129 Bostr.12659s0134 Bostr.12659s0156 Bostr.12659s0158 Bostr.12659s0159 Bostr.12659s0164 Bostr.12659s0166 Bostr.12659s0169 Bostr.12659s0170 Bostr.12659s0180 Bostr.12659s0187 Bostr.12659s0199 Bostr.12659s0200 Bostr.12659s0204
Bostr.12659s0211 Bostr.12659s0214 Bostr.12659s0215 Bostr.12659s0221 Bostr.12659s0227 Bostr.12659s0232 Bostr.12659s0234 Bostr.12659s0237 Bostr.12659s0263 Bostr.12659s0269 Bostr.12659s0280 Bostr.12659s0283 Bostr.12659s0284 Bostr.12659s0285 Bostr.12659s0298 Bostr.12659s0300 Bostr.12659s0304 Bostr.12659s0308 Bostr.12659s0310 Bostr.12659s0312 Bostr.12659s0313 Bostr.12659s0333 Bostr.12659s0334 Bostr.12659s0335 Bostr.12659s0339
Bostr.12659s0344 Bostr.12659s0345 Bostr.12659s0346 Bostr.12659s0347 Bostr.12659s0348 Bostr.12659s0350 Bostr.12659s0353 Bostr.12659s0360 Bostr.12659s0367 Bostr.12659s0381 Bostr.12659s0382 Bostr.12659s0384 Bostr.12659s0396 Bostr.12659s0402 Bostr.12659s0404 Bostr.12659s0405 Bostr.12659s0408 Bostr.12659s0409 Bostr.12659s0411 Bostr.12659s0420 Bostr.12659s0421 Bostr.12722s0001 Bostr.12722s0018 Bostr.12722s0027 Bostr.12845s0001
Bostr.12911s0003 Bostr.12911s0004 Bostr.13083s0003 Bostr.13083s0015 Bostr.13083s0017 Bostr.13083s0028 Bostr.13083s0031 Bostr.13083s0032 Bostr.13083s0039 Bostr.13083s0042 Bostr.13083s0054 Bostr.13083s0064 Bostr.13083s0065 Bostr.13083s0066 Bostr.13129s0004 Bostr.13129s0010 Bostr.13129s0013 Bostr.13129s0015 Bostr.13129s0017 Bostr.13129s0029 Bostr.13129s0036 Bostr.13129s0047 Bostr.13129s0059 Bostr.13129s0062 Bostr.13129s0078
Bostr.13129s0086 Bostr.13129s0088 Bostr.13129s0092 Bostr.13129s0093 Bostr.13129s0098 Bostr.13129s0103 Bostr.13129s0119 Bostr.13129s0123 Bostr.13129s0140 Bostr.13129s0143 Bostr.13129s0146 Bostr.13129s0150 Bostr.13129s0162 Bostr.13129s0163 Bostr.13129s0165 Bostr.13129s0192 Bostr.13129s0194 Bostr.13129s0198 Bostr.13129s0206 Bostr.13129s0211 Bostr.13129s0215 Bostr.13129s0221 Bostr.13129s0234 Bostr.13129s0235 Bostr.13129s0236
Bostr.13129s0237 Bostr.13129s0252 Bostr.13129s0256 Bostr.13129s0265 Bostr.13129s0267 Bostr.13129s0281 Bostr.13129s0284 Bostr.13129s0286 Bostr.13129s0293 Bostr.13129s0294 Bostr.13129s0303 Bostr.13129s0306 Bostr.13129s0323 Bostr.13129s0326 Bostr.13129s0333 Bostr.13129s0335 Bostr.13129s0338 Bostr.13129s0341 Bostr.13129s0342 Bostr.13129s0343 Bostr.13129s0346 Bostr.13129s0347 Bostr.13129s0349 Bostr.13129s0362 Bostr.13129s0363
Bostr.13129s0375 Bostr.13129s0377 Bostr.13129s0379 Bostr.13129s0380 Bostr.13129s0385 Bostr.13129s0394 Bostr.13129s0403 Bostr.13129s0404 Bostr.13129s0417 Bostr.13129s0425 Bostr.13129s0427 Bostr.13129s0432 Bostr.13129s0438 Bostr.13129s0444 Bostr.13129s0445 Bostr.13129s0449 Bostr.13129s0456 Bostr.13129s0457 Bostr.13129s0462 Bostr.13129s0465 Bostr.13129s0467 Bostr.13129s0468 Bostr.13129s0477 Bostr.13129s0482 Bostr.13129s0485
Bostr.13129s0486 Bostr.13129s0501 Bostr.13129s0507 Bostr.13129s0508 Bostr.13158s0001 Bostr.13158s0012 Bostr.13158s0016 Bostr.13158s0017 Bostr.13158s0027 Bostr.13158s0036 Bostr.13158s0046 Bostr.13158s0050 Bostr.13158s0054 Bostr.13158s0056 Bostr.13158s0058 Bostr.13158s0060 Bostr.13158s0065 Bostr.13158s0068 Bostr.13158s0072 Bostr.13158s0081 Bostr.13158s0088 Bostr.13158s0093 Bostr.13158s0105 Bostr.13158s0116 Bostr.13158s0117
Bostr.13158s0118 Bostr.13158s0142 Bostr.13158s0146 Bostr.13158s0156 Bostr.13158s0159 Bostr.13158s0160 Bostr.13158s0162 Bostr.13158s0173 Bostr.13158s0175 Bostr.13158s0176 Bostr.13158s0177 Bostr.13158s0183 Bostr.13158s0185 Bostr.13158s0193 Bostr.13158s0202 Bostr.13158s0215 Bostr.13158s0227 Bostr.13158s0228 Bostr.13158s0233 Bostr.13158s0234 Bostr.13158s0245 Bostr.13158s0247 Bostr.13158s0252 Bostr.13158s0257 Bostr.13158s0270
Bostr.13158s0284 Bostr.13158s0286 Bostr.13158s0299 Bostr.13158s0300 Bostr.13158s0301 Bostr.13158s0303 Bostr.13158s0308 Bostr.13158s0312 Bostr.13158s0316 Bostr.13158s0322 Bostr.13158s0325 Bostr.13158s0328 Bostr.13158s0334 Bostr.13158s0344 Bostr.13158s0345 Bostr.13158s0347 Bostr.13158s0350 Bostr.13158s0352 Bostr.13175s0010 Bostr.13175s0012 Bostr.13175s0013 Bostr.13175s0014 Bostr.13175s0016 Bostr.13175s0036 Bostr.13175s0038
Bostr.13175s0047 Bostr.13175s0048 Bostr.13175s0049 Bostr.13175s0055 Bostr.13175s0057 Bostr.13175s0075 Bostr.13175s0084 Bostr.13175s0087 Bostr.13175s0091 Bostr.13175s0095 Bostr.13175s0100 Bostr.13175s0104 Bostr.13208s0006 Bostr.13208s0008 Bostr.13208s0009 Bostr.13208s0017 Bostr.13208s0023 Bostr.13208s0024 Bostr.13208s0025 Bostr.13208s0026 Bostr.13208s0033 Bostr.13208s0038 Bostr.13208s0041 Bostr.13208s0042 Bostr.13208s0048
Bostr.13208s0052 Bostr.13208s0053 Bostr.13208s0054 Bostr.13208s0058 Bostr.13404s0002 Bostr.13404s0004 Bostr.13404s0010 Bostr.13404s0017 Bostr.13404s0042 Bostr.13404s0049 Bostr.13404s0065 Bostr.13404s0069 Bostr.13404s0080 Bostr.13671s0004 Bostr.13671s0007 Bostr.13671s0009 Bostr.13671s0010 Bostr.13671s0016 Bostr.13671s0018 Bostr.13671s0019 Bostr.13671s0023 Bostr.13671s0028 Bostr.13671s0049 Bostr.13671s0051 Bostr.13671s0053
Bostr.13671s0088 Bostr.13671s0095 Bostr.13671s0097 Bostr.13671s0100 Bostr.13671s0116 Bostr.13671s0121 Bostr.13671s0129 Bostr.13671s0133 Bostr.13671s0139 Bostr.13671s0141 Bostr.13671s0144 Bostr.13671s0147 Bostr.13671s0155 Bostr.13671s0161 Bostr.13671s0164 Bostr.13671s0168 Bostr.13671s0173 Bostr.13671s0175 Bostr.13671s0182 Bostr.13671s0183 Bostr.13671s0190 Bostr.13671s0194 Bostr.13671s0202 Bostr.13671s0214 Bostr.13671s0215
Bostr.13671s0227 Bostr.13671s0228 Bostr.13671s0229 Bostr.13671s0238 Bostr.13671s0239 Bostr.13671s0240 Bostr.13671s0252 Bostr.13671s0258 Bostr.13671s0261 Bostr.13671s0262 Bostr.13671s0264 Bostr.13671s0269 Bostr.13671s0270 Bostr.13671s0300 Bostr.13671s0303 Bostr.13671s0304 Bostr.13671s0312 Bostr.13671s0316 Bostr.13671s0321 Bostr.13671s0323 Bostr.13671s0324 Bostr.13671s0325 Bostr.13671s0326 Bostr.13671s0328 Bostr.13671s0336
Bostr.13671s0340 Bostr.13671s0360 Bostr.13671s0363 Bostr.13671s0368 Bostr.13671s0374 Bostr.13671s0389 Bostr.13671s0394 Bostr.13671s0397 Bostr.13671s0398 Bostr.13671s0411 Bostr.13671s0418 Bostr.13671s0422 Bostr.13671s0428 Bostr.13671s0432 Bostr.13671s0434 Bostr.13671s0441 Bostr.13671s0445 Bostr.13671s0447 Bostr.13671s0451 Bostr.13671s0453 Bostr.13671s0455 Bostr.13671s0456 Bostr.13671s0457 Bostr.13671s0458 Bostr.13671s0461
Bostr.13671s0463 Bostr.13671s0466 Bostr.13671s0470 Bostr.13671s0471 Bostr.13671s0480 Bostr.13671s0485 Bostr.13671s0488 Bostr.13671s0490 Bostr.13839s0002 Bostr.13877s0001 Bostr.13944s0001 Bostr.13944s0002 Bostr.14282s0001 Bostr.14403s0001 Bostr.14419s0004 Bostr.14419s0006 Bostr.14419s0007 Bostr.14419s0014 Bostr.14419s0015 Bostr.14419s0018 Bostr.14419s0025 Bostr.14419s0027 Bostr.14419s0029 Bostr.14419s0032 Bostr.14419s0034
Bostr.14419s0036 Bostr.14419s0039 Bostr.14419s0040 Bostr.14419s0041 Bostr.14419s0042 Bostr.14419s0047 Bostr.14419s0048 Bostr.14419s0049 Bostr.14419s0057 Bostr.14419s0060 Bostr.14419s0062 Bostr.14419s0067 Bostr.14547s0007 Bostr.14547s0019 Bostr.14547s0020 Bostr.14547s0023 Bostr.1460s0007 Bostr.1460s0011 Bostr.1460s0012 Bostr.1460s0013 Bostr.1460s0021 Bostr.1460s0028 Bostr.1460s0029 Bostr.1460s0037 Bostr.1460s0038
Bostr.1460s0041 Bostr.1460s0050 Bostr.1460s0051 Bostr.1460s0052 Bostr.1460s0057 Bostr.1460s0063 Bostr.1460s0069 Bostr.1460s0070 Bostr.1460s0071 Bostr.1460s0074 Bostr.1460s0075 Bostr.1460s0086 Bostr.1460s0087 Bostr.1460s0090 Bostr.1460s0094 Bostr.1460s0109 Bostr.1460s0117 Bostr.1460s0121 Bostr.1460s0131 Bostr.1460s0135 Bostr.1460s0138 Bostr.1460s0141 Bostr.1460s0143 Bostr.1460s0144 Bostr.1460s0168
Bostr.1460s0170 Bostr.1460s0171 Bostr.1460s0177 Bostr.1460s0188 Bostr.1460s0189 Bostr.1460s0196 Bostr.1460s0197 Bostr.1460s0200 Bostr.1460s0201 Bostr.1460s0208 Bostr.14770s0001 Bostr.14866s0005 Bostr.14881s0012 Bostr.15089s0002 Bostr.15141s0001 Bostr.15374s0003 Bostr.15412s0001 Bostr.15654s0007 Bostr.15654s0012 Bostr.15654s0023 Bostr.15654s0036 Bostr.15654s0041 Bostr.15654s0049 Bostr.15654s0053 Bostr.15654s0056
Bostr.15654s0081 Bostr.15697s0003 Bostr.15697s0011 Bostr.15697s0014 Bostr.15697s0015 Bostr.15697s0016 Bostr.15697s0019 Bostr.15697s0025 Bostr.15697s0031 Bostr.15697s0036 Bostr.15697s0039 Bostr.15697s0053 Bostr.15697s0055 Bostr.15697s0058 Bostr.15697s0063 Bostr.15697s0064 Bostr.15697s0077 Bostr.15697s0078 Bostr.15697s0082 Bostr.15697s0086 Bostr.15697s0101 Bostr.15697s0104 Bostr.15697s0106 Bostr.15697s0121 Bostr.15697s0154
Bostr.15697s0157 Bostr.15697s0159 Bostr.15697s0168 Bostr.15697s0178 Bostr.15697s0181 Bostr.15697s0185 Bostr.15697s0201 Bostr.15697s0213 Bostr.15697s0214 Bostr.15697s0221 Bostr.15697s0226 Bostr.15697s0227 Bostr.15697s0229 Bostr.15697s0230 Bostr.15697s0231 Bostr.15697s0233 Bostr.15697s0235 Bostr.15697s0238 Bostr.15697s0252 Bostr.15697s0255 Bostr.15697s0289 Bostr.15697s0291 Bostr.15697s0294 Bostr.15697s0295 Bostr.15697s0303
Bostr.15697s0313 Bostr.15697s0314 Bostr.15697s0323 Bostr.15697s0334 Bostr.15697s0341 Bostr.15697s0342 Bostr.15697s0344 Bostr.15697s0347 Bostr.15697s0359 Bostr.15697s0369 Bostr.15697s0375 Bostr.15697s0376 Bostr.15697s0379 Bostr.15697s0383 Bostr.15697s0385 Bostr.15697s0388 Bostr.15697s0392 Bostr.15697s0393 Bostr.15697s0394 Bostr.15697s0400 Bostr.15697s0401 Bostr.15697s0404 Bostr.15697s0416 Bostr.15697s0417 Bostr.15697s0420
Bostr.15697s0422 Bostr.15697s0427 Bostr.15697s0428 Bostr.15697s0436 Bostr.15697s0437 Bostr.15697s0438 Bostr.15697s0440 Bostr.15697s0450 Bostr.15697s0453 Bostr.15697s0454 Bostr.15697s0455 Bostr.15697s0461 Bostr.15697s0465 Bostr.15697s0469 Bostr.15697s0470 Bostr.15774s0006 Bostr.15774s0007 Bostr.15774s0012 Bostr.15774s0031 Bostr.15774s0032 Bostr.15774s0044 Bostr.15774s0045 Bostr.15774s0053 Bostr.15774s0054 Bostr.15774s0055
Bostr.15774s0060 Bostr.15774s0063 Bostr.15774s0068 Bostr.15774s0069 Bostr.15774s0073 Bostr.15774s0090 Bostr.15774s0093 Bostr.15774s0101 Bostr.15774s0105 Bostr.15774s0109 Bostr.15774s0112 Bostr.15774s0114 Bostr.15774s0121 Bostr.15774s0126 Bostr.15774s0128 Bostr.15774s0141 Bostr.15774s0144 Bostr.15774s0153 Bostr.15774s0158 Bostr.15774s0168 Bostr.15774s0170 Bostr.15774s0177 Bostr.15774s0191 Bostr.15774s0194 Bostr.15774s0195
Bostr.15774s0205 Bostr.15774s0219 Bostr.15774s0229 Bostr.15774s0231 Bostr.15774s0233 Bostr.15774s0242 Bostr.15774s0263 Bostr.15774s0265 Bostr.15774s0273 Bostr.15774s0274 Bostr.15774s0275 Bostr.15774s0277 Bostr.15774s0282 Bostr.15774s0299 Bostr.15774s0304 Bostr.15774s0307 Bostr.15774s0308 Bostr.15774s0310 Bostr.15774s0312 Bostr.15774s0315 Bostr.15774s0329 Bostr.15774s0349 Bostr.15774s0352 Bostr.15860s0006 Bostr.16074s0001
Bostr.16335s0002 Bostr.16335s0004 Bostr.16335s0006 Bostr.16335s0010 Bostr.16335s0013 Bostr.16335s0020 Bostr.16335s0024 Bostr.16335s0042 Bostr.16335s0044 Bostr.16335s0049 Bostr.16335s0054 Bostr.16335s0062 Bostr.16335s0063 Bostr.16335s0067 Bostr.16335s0073 Bostr.16335s0075 Bostr.16335s0076 Bostr.16335s0077 Bostr.16335s0078 Bostr.16335s0083 Bostr.16620s0001 Bostr.17016s0001 Bostr.17016s0006 Bostr.17016s0007 Bostr.17016s0011
Bostr.17016s0021 Bostr.17016s0022 Bostr.1724s0001 Bostr.17584s0005 Bostr.17584s0008 Bostr.17584s0021 Bostr.17584s0022 Bostr.1774s0008 Bostr.1774s0015 Bostr.1774s0017 Bostr.1774s0019 Bostr.1774s0032 Bostr.1774s0035 Bostr.1774s0039 Bostr.1774s0040 Bostr.17775s0024 Bostr.17775s0032 Bostr.17909s0001 Bostr.18060s0001 Bostr.18308s0001 Bostr.18351s0013 Bostr.18351s0021 Bostr.18351s0026 Bostr.18351s0037 Bostr.18351s0038
Bostr.18351s0062 Bostr.18351s0063 Bostr.18351s0074 Bostr.18351s0081 Bostr.18351s0089 Bostr.18351s0090 Bostr.18351s0093 Bostr.18351s0095 Bostr.18351s0096 Bostr.18351s0100 Bostr.18351s0104 Bostr.18351s0108 Bostr.18351s0111 Bostr.18351s0112 Bostr.18351s0119 Bostr.18351s0128 Bostr.18351s0129 Bostr.18351s0132 Bostr.18351s0135 Bostr.18351s0137 Bostr.18351s0148 Bostr.18351s0151 Bostr.18351s0152 Bostr.18351s0155 Bostr.18351s0157
Bostr.18351s0169 Bostr.18351s0176 Bostr.18351s0178 Bostr.18351s0181 Bostr.18351s0182 Bostr.18351s0189 Bostr.18351s0197 Bostr.18351s0210 Bostr.18351s0223 Bostr.18351s0225 Bostr.18351s0226 Bostr.18351s0230 Bostr.18351s0237 Bostr.18351s0243 Bostr.18351s0245 Bostr.18351s0250 Bostr.18351s0254 Bostr.18351s0257 Bostr.18351s0261 Bostr.18351s0264 Bostr.18351s0265 Bostr.18351s0273 Bostr.18351s0285 Bostr.18351s0303 Bostr.18351s0322
Bostr.18351s0341 Bostr.18351s0353 Bostr.18351s0355 Bostr.18351s0360 Bostr.18351s0364 Bostr.18351s0365 Bostr.18351s0366 Bostr.18351s0371 Bostr.18351s0372 Bostr.18351s0374 Bostr.18351s0375 Bostr.18351s0382 Bostr.18351s0386 Bostr.18351s0387 Bostr.18351s0389 Bostr.18351s0390 Bostr.18351s0398 Bostr.18351s0418 Bostr.18351s0421 Bostr.18351s0427 Bostr.18351s0433 Bostr.18473s0009 Bostr.18473s0010 Bostr.18473s0022 Bostr.18473s0028
Bostr.18473s0035 Bostr.18473s0039 Bostr.18473s0046 Bostr.18473s0047 Bostr.18473s0053 Bostr.18473s0054 Bostr.18473s0063 Bostr.18473s0064 Bostr.18473s0066 Bostr.18473s0071 Bostr.18473s0073 Bostr.18473s0074 Bostr.18473s0082 Bostr.18473s0084 Bostr.18473s0086 Bostr.18473s0087 Bostr.18473s0093 Bostr.18473s0101 Bostr.18473s0110 Bostr.18473s0111 Bostr.18473s0112 Bostr.18473s0124 Bostr.18473s0133 Bostr.18473s0134 Bostr.18473s0148
Bostr.18473s0150 Bostr.18473s0151 Bostr.18473s0153 Bostr.18473s0154 Bostr.18473s0158 Bostr.18473s0175 Bostr.18473s0176 Bostr.18473s0182 Bostr.18473s0197 Bostr.18473s0220 Bostr.18473s0221 Bostr.18473s0225 Bostr.18473s0230 Bostr.18473s0233 Bostr.18473s0243 Bostr.18473s0260 Bostr.18473s0263 Bostr.18473s0267 Bostr.18473s0273 Bostr.18473s0286 Bostr.18473s0288 Bostr.18473s0289 Bostr.18473s0299 Bostr.18473s0302 Bostr.18473s0308
Bostr.18473s0317 Bostr.18473s0328 Bostr.18473s0329 Bostr.18473s0330 Bostr.18473s0331 Bostr.18473s0332 Bostr.18473s0339 Bostr.18473s0342 Bostr.18473s0350 Bostr.18473s0358 Bostr.18473s0361 Bostr.18473s0376 Bostr.18473s0386 Bostr.18473s0395 Bostr.18473s0396 Bostr.18722s0001 Bostr.18813s0003 Bostr.18857s0001 Bostr.19001s0001 Bostr.19046s0007 Bostr.19046s0018 Bostr.19046s0022 Bostr.19046s0039 Bostr.19046s0048 Bostr.19046s0049
Bostr.19046s0060 Bostr.19046s0068 Bostr.19046s0071 Bostr.19046s0087 Bostr.19046s0099 Bostr.19046s0101 Bostr.19046s0102 Bostr.19046s0105 Bostr.19424s0006 Bostr.19424s0016 Bostr.19424s0017 Bostr.19424s0020 Bostr.19424s0024 Bostr.19424s0026 Bostr.19424s0040 Bostr.19424s0055 Bostr.19424s0056 Bostr.19424s0060 Bostr.19424s0081 Bostr.19424s0083 Bostr.19424s0093 Bostr.19424s0094 Bostr.19424s0101 Bostr.19424s0107 Bostr.19424s0112
Bostr.19424s0116 Bostr.19424s0126 Bostr.19424s0140 Bostr.19424s0141 Bostr.19424s0145 Bostr.19424s0151 Bostr.19424s0153 Bostr.19424s0159 Bostr.19424s0162 Bostr.19424s0166 Bostr.19424s0169 Bostr.19424s0196 Bostr.19424s0197 Bostr.19424s0199 Bostr.19424s0200 Bostr.19424s0205 Bostr.19424s0216 Bostr.19424s0219 Bostr.19424s0220 Bostr.19424s0223 Bostr.19424s0224 Bostr.19424s0238 Bostr.19424s0242 Bostr.19424s0243 Bostr.19424s0256
Bostr.19424s0257 Bostr.19424s0258 Bostr.19424s0270 Bostr.19424s0272 Bostr.19424s0279 Bostr.19424s0284 Bostr.19424s0295 Bostr.19424s0300 Bostr.19424s0301 Bostr.19424s0308 Bostr.19424s0311 Bostr.19424s0324 Bostr.19424s0325 Bostr.19424s0326 Bostr.19424s0340 Bostr.19424s0348 Bostr.19424s0350 Bostr.19424s0351 Bostr.19424s0359 Bostr.19424s0367 Bostr.19424s0376 Bostr.19424s0377 Bostr.19424s0383 Bostr.19424s0384 Bostr.19424s0392
Bostr.19424s0393 Bostr.19424s0400 Bostr.19424s0401 Bostr.19424s0406 Bostr.19424s0407 Bostr.19424s0408 Bostr.19424s0409 Bostr.19424s0427 Bostr.19424s0430 Bostr.19424s0437 Bostr.19424s0457 Bostr.19424s0461 Bostr.19424s0471 Bostr.19424s0476 Bostr.19424s0480 Bostr.19424s0481 Bostr.19424s0501 Bostr.19424s0505 Bostr.19424s0507 Bostr.19424s0512 Bostr.19424s0513 Bostr.19424s0517 Bostr.19424s0524 Bostr.19424s0534 Bostr.19424s0535
Bostr.19424s0538 Bostr.19424s0542 Bostr.19424s0544 Bostr.19424s0545 Bostr.19424s0547 Bostr.19424s0548 Bostr.19424s0551 Bostr.19424s0554 Bostr.19424s0561 Bostr.19424s0566 Bostr.19424s0571 Bostr.19424s0572 Bostr.19424s0576 Bostr.19424s0582 Bostr.19424s0609 Bostr.19424s0626 Bostr.19424s0631 Bostr.19424s0634 Bostr.19424s0642 Bostr.19424s0644 Bostr.19424s0651 Bostr.19424s0652 Bostr.19424s0657 Bostr.19424s0660 Bostr.19424s0663
Bostr.19424s0664 Bostr.19424s0667 Bostr.19424s0668 Bostr.19424s0688 Bostr.19424s0692 Bostr.19424s0701 Bostr.19424s0704 Bostr.19424s0709 Bostr.19424s0712 Bostr.19424s0727 Bostr.19424s0729 Bostr.19424s0731 Bostr.19424s0763 Bostr.19424s0767 Bostr.19424s0771 Bostr.19424s0772 Bostr.19424s0776 Bostr.19424s0778 Bostr.19424s0786 Bostr.19424s0795 Bostr.19424s0801 Bostr.19424s0802 Bostr.19424s0807 Bostr.19424s0808 Bostr.19424s0809

Regulon: Bostr.25542s0071 targets
